Solute transport > carrier-mediated transport > APC superfamily > AAAP family > auxin transporter (AUX/LAX)
Davidia involucrata, MapMan bin assignment (PLAZA 5.0)

Identifier: 24.2.3.4.5
Parent bin: Solute transport > carrier-mediated transport > APC superfamily > AAAP family

Genes assigned to this bin (8):
Dinv04946 Dinv13656 Dinv13811 Dinv20972 Dinv21033 Dinv27356 Dinv34409 Dinv41960
